A KEGG organism pathway
Organism: Cucurbita moschata (crookneck pumpkin) (Eukaryotes > Plants > Eudicots > Cucumber family)
Genes are placed on KEGG's reference pathway by orthology. The organism may not use every step.

## Genes
  111447588: DNA polymerase lambda [K03512; EC 2.7.7.7, 4.2.99.-]
  111437876: flap endonuclease 1 isoform X1 [K04799; EC 3.1.-.-]
  111436208: DNA ligase 4 [K10777; EC 6.5.1.1]
  111442996: double-strand break repair protein MRE11 isoform X1 [K10865]
  111432029: DNA repair protein RAD50 [K10866; EC 3.6.-.-]
  111439103: ATP-dependent DNA helicase 2 subunit KU70 [K10884]
  111441797: ATP-dependent DNA helicase 2 subunit 2 [K10885]
  111454947: DNA-repair protein XRCC4 [K10886]

This pathway is Non-homologous end-joining - Cucurbita moschata (crookneck pumpkin).
KEGG pathway cmos03450
Class: Genetic Information Processing > Replication and repair
